LPS core biosynthesis in Lichenibacterium ramalinae

Class: Bacterial outer membrane biogenesis. Proteins placed by automatic annotation (unreviewed entries).

Member: D-glycero-beta-D-manno-heptose-7-phosphate kinase (EC 2.7.1.167); D-glycero-beta-D-manno-heptose 1-phosphate adenylyltransferase (EC 2.7.7.70). Genes: hldE (D3272_01080, A0A4Q2RHM0)
  D-glycero-beta-D-manno-heptose 7-phosphate + ATP = D-glycero-beta-D-manno-heptose 1,7-bisphosphate + ADP + H(+) [RHEA:27473]
  D-glycero-beta-D-manno-heptose 1-phosphate + ATP + H(+) = ADP-D-glycero-beta-D-manno-heptose + diphosphate [RHEA:27465]
Member: lipid IVA 3-deoxy-D-manno-octulosonic acid transferase (EC 2.4.99.12). Genes: D3272_11005 (A0A4Q2RDV7)
  lipid IVA (E. coli) + CMP-3-deoxy-beta-D-manno-octulosonate = alpha-Kdo-(2->6)-lipid IVA (E. coli) + CMP + H(+) [RHEA:28066]
